Organism: Zea mays
Source: MapMan bin assignment (PLAZA 5.0)

Genes assigned to this bin (3):
- LOC100279900 (Dynamin-related protein 3A)
- LOC100383931 (uncharacterized LOC100383931)
- LOC103646597 (dynamin-related protein 3A)

MapMan bin: Cell cycle organisation > organelle division > mitochondrion and peroxisome division > dynamin-like protein (DRP3)
Identifier: 13.6.2.1
Parent bin: Cell cycle organisation > organelle division > mitochondrion and peroxisome division
